MapMan bin: Protein homeostasis > proteolysis > protease inhibitor activities > Serpin protease inhibitor
Species: Magnolia biondii
Database: MapMan bin assignment (PLAZA 5.0)
Identifier: 19.4.6.1
Parent bin: Protein homeostasis > proteolysis > protease inhibitor activities

Genes assigned to this bin (7):
MBI16_g07273_MAGBIO, MBI16_g19919_MAGBIO, MBI16_g19920_MAGBIO, MBI16_g19922_MAGBIO, MBI16_g19923_MAGBIO, MBI16_g19925_MAGBIO, MBI16_g24702_MAGBIO
